Spermidine biosynthesis in Tepidibacillus fermentans

Class: Amine and polyamine biosynthesis. Proteins placed by automatic annotation (unreviewed entries).

Sub-pathway: spermidine from putrescine
Step 1 of 1: spermidine synthase (EC 2.5.1.16). Genes: speE (EDD72_11358, A0A4R3KEB5), speE (EDD72_11019, A0A4R3KFC5)
  S-adenosyl 3-(methylsulfanyl)propylamine + putrescine = S-methyl-5'-thioadenosine + spermidine + H(+) [RHEA:12721]
